Pyridoxal 5'-phosphate salvage in Rhodococcus ruber BKS 20-38

Class: Cofactor metabolism. Proteins placed by automatic annotation (unreviewed entries).

Sub-pathway: pyridoxal 5'-phosphate from pyridoxine 5'-phosphate
Step 1 of 1: pyridoxal 5'-phosphate synthase (EC 1.4.3.5). Genes: pdxH (G352_11537, M2ZVT7)
  pyridoxine 5'-phosphate + O2 = pyridoxal 5'-phosphate + H2O2 [RHEA:15149]
  pyridoxamine 5'-phosphate + O2 + H2O = pyridoxal 5'-phosphate + H2O2 + NH4(+) [RHEA:15817]
